Organism: Oryza glaberrima. Proteins placed by automatic annotation (unreviewed entries).

Sub-pathway: (S)-tetrahydrodipicolinate from L-aspartate
Step 1 of 4: aspartate kinase (EC 2.7.2.4). Genes: ORGLA01G0363400 (I1NUU4), LOC127767834 (I1PHE5), LOC127779650 (I1Q9Z3)
  L-aspartate + ATP = 4-phospho-L-aspartate + ADP [RHEA:23776]
Step 1 of 4: aspartate kinase (EC 2.7.2.4); homoserine dehydrogenase (EC 1.1.1.3). Genes: LOC127782053 (I1QHW7), LOC127783943 (I1QMP8)
  L-aspartate + ATP = 4-phospho-L-aspartate + ADP [RHEA:23776]
  L-homoserine + NAD(+) = L-aspartate 4-semialdehyde + NADH + H(+) [RHEA:15757]
  L-homoserine + NADP(+) = L-aspartate 4-semialdehyde + NADPH + H(+) [RHEA:15761]
Step 2 of 4: aspartate-semialdehyde dehydrogenase (EC 1.2.1.11). Genes: LOC127765287 (I1PFQ5)
  L-aspartate 4-semialdehyde + phosphate + NADP(+) = 4-phospho-L-aspartate + NADPH + H(+) [RHEA:24284]
Step 3 of 4: 4-hydroxy-tetrahydrodipicolinate synthase (EC 4.3.3.7). Genes: LOC127770003 (I1PJN5), ORGLA04G0194600 (I1PP27)
  L-aspartate 4-semialdehyde + pyruvate = (2S,4S)-4-hydroxy-2,3,4,5-tetrahydrodipicolinate + H2O + H(+) [RHEA:34171]

Sub-pathway: DL-2,6-diaminopimelate from LL-2,6-diaminopimelate
Step 1 of 1: diaminopimelate epimerase (EC 5.1.1.7). Genes: ORGLA12G0141500 (I1R7A9), ORGLA12G0206200 (I1R956)
  (2S,6S)-2,6-diaminopimelate = meso-2,6-diaminopimelate [RHEA:15393]

Pathway: L-lysine biosynthesis via DAP pathway (amino-acid biosynthesis) in Oryza glaberrima.
